Organism: Solanum lycopersicum
Source: MapMan bin assignment (PLAZA 5.0)

Genes assigned to this bin (3):
- LOC101253484 (probable beta-1,4-xylosyltransferase IRX10L)
- LOC101250897 (probable beta-1,4-xylosyltransferase IRX10L)
- LOC101252560 (probable beta-1,4-xylosyltransferase IRX10L)

MapMan bin: Cell wall organisation > hemicellulose > xylan > biosynthesis > xylosyltransferase activities > xylosyltransferase (IRX10)
Identifier: 21.2.2.1.3.2
Parent bin: Cell wall organisation > hemicellulose > xylan > biosynthesis > xylosyltransferase activities
